Pathway: Peptidoglycan biosynthesis - Trichlorobacter ammonificans
KEGG pathway tamm00550
Organism: Trichlorobacter ammonificans (Prokaryotes > Bacteria > Thermodesulfobacteriota > Trichlorobacter)
Genes are placed on KEGG's reference pathway by orthology. The organism may not use every step.
Class: Metabolism > Glycan biosynthesis and metabolism

Reactions
- UDP-N-acetyl-alpha-D-glucosamine => UDP-N-acetyl-3-(1-carboxyvinyl)-D-glucosamine. Phosphoenolpyruvate + UDP-N-acetyl-alpha-D-glucosamine <=> UDP-N-acetyl-3-(1-carboxyvinyl)-D-glucosamine + Orthophosphate (R00660, EC 2.5.1.7). Catalysed by UDP-N-acetylglucosamine 1-carboxyvinyltransferase: murA (GEAMG1_0738).
- UDP-N-acetyl-3-(1-carboxyvinyl)-D-glucosamine => UDP-N-acetylmuramate. UDP-N-acetylmuramate + NAD+ <=> UDP-N-acetyl-3-(1-carboxyvinyl)-D-glucosamine + NADH + H+ (R03191, EC 1.3.1.98). Catalysed by UDP-N-acetylmuramate dehydrogenase: murB (GEAMG1_2416).
- UDP-N-acetylmuramate => UDP-N-acetylmuramoyl-L-alanine. ATP + UDP-N-acetylmuramate + L-Alanine <=> ADP + Orthophosphate + UDP-N-acetylmuramoyl-L-alanine (R03193, EC 6.3.2.8). Catalysed by UDP-N-acetylmuramate--alanine ligase: murC (GEAMG1_2415).
- UDP-N-acetylmuramoyl-L-alanine => UDP-N-acetylmuramoyl-L-alanyl-D-glutamate. ATP + UDP-N-acetylmuramoyl-L-alanine + D-Glutamate <=> ADP + Orthophosphate + UDP-N-acetylmuramoyl-L-alanyl-D-glutamate (R02783, EC 6.3.2.9). Catalysed by UDP-N-acetylmuramoylalanine--D-glutamate ligase: murD (GEAMG1_2412).
- UDP-N-acetylmuramoyl-L-alanyl-gamma-D-glutamyl-L-lysine + D-Alanyl-D-alanine => UDPMurNAc(oyl-L-Ala-D-gamma-Glu-L-Lys-D-Ala-D-Ala). ATP + UDP-N-acetylmuramoyl-L-alanyl-gamma-D-glutamyl-L-lysine + D-Alanyl-D-alanine <=> ADP + Orthophosphate + UDPMurNAc(oyl-L-Ala-D-gamma-Glu-L-Lys-D-Ala-D-Ala) (R04573, EC 6.3.2.10). Catalysed by UDP-N-acetylmuramoyl-tripeptide--D-alanyl-D-alanine ligase: murF (GEAMG1_2410).
- UDPMurNAc(oyl-L-Ala-D-gamma-Glu-L-Lys-D-Ala-D-Ala) + di-trans,poly-cis-Undecaprenyl phosphate => MurAc(oyl-L-Ala-D-gamma-Glu-L-Lys-D-Ala-D-Ala)-diphospho-undecaprenol. UDPMurNAc(oyl-L-Ala-D-gamma-Glu-L-Lys-D-Ala-D-Ala) + di-trans,poly-cis-Undecaprenyl phosphate <=> UMP + MurAc(oyl-L-Ala-D-gamma-Glu-L-Lys-D-Ala-D-Ala)-diphospho-undecaprenol (R05629, EC 2.7.8.13). Catalysed by phospho-N-acetylmuramoyl-pentapeptide-transferase: mraY (GEAMG1_2411).
- MurAc(oyl-L-Ala-D-gamma-Glu-L-Lys-D-Ala-D-Ala)-diphospho-undecaprenol => Undecaprenyl-diphospho-N-acetylmuramoyl-(N-acetylglucosamine)-L-alanyl-gamma-D-glutamyl-L-lysyl-D-alanyl-D-alanine. MurAc(oyl-L-Ala-D-gamma-Glu-L-Lys-D-Ala-D-Ala)-diphospho-undecaprenol + UDP-N-acetyl-alpha-D-glucosamine <=> Undecaprenyl-diphospho-N-acetylmuramoyl-(N-acetylglucosamine)-L-alanyl-gamma-D-glutamyl-L-lysyl-D-alanyl-D-alanine + UDP (R05662, EC 2.4.1.227). Catalysed by UDP-N-acetylglucosamine--N-acetylmuramyl-(pentapeptide) pyrophosphoryl-undecaprenol N-acetylglucosamine transferase: murG (GEAMG1_2414).
- UDP-N-acetylmuramoyl-L-alanyl-D-glutamate => UDP-N-acetylmuramoyl-L-alanyl-gamma-D-glutamyl-meso-2,6-diaminopimelate. ATP + UDP-N-acetylmuramoyl-L-alanyl-D-glutamate + meso-2,6-Diaminoheptanedioate <=> ADP + Orthophosphate + UDP-N-acetylmuramoyl-L-alanyl-gamma-D-glutamyl-meso-2,6-diaminopimelate (R02788, EC 6.3.2.13). Catalysed by UDP-N-acetylmuramoyl-L-alanyl-D-glutamate--2,6-diaminopimelate ligase: murE (GEAMG1_2409).
- UDP-N-acetylmuramoyl-L-alanyl-gamma-D-glutamyl-meso-2,6-diaminopimelate + D-Alanyl-D-alanine => UDP-N-acetylmuramoyl-L-alanyl-D-glutamyl-6-carboxy-L-lysyl-D-alanyl-D-alanine. ATP + UDP-N-acetylmuramoyl-L-alanyl-gamma-D-glutamyl-meso-2,6-diaminopimelate + D-Alanyl-D-alanine <=> ADP + Orthophosphate + UDP-N-acetylmuramoyl-L-alanyl-D-glutamyl-6-carboxy-L-lysyl-D-alanyl-D-alanine (R04617, EC 6.3.2.10). Catalysed by UDP-N-acetylmuramoyl-tripeptide--D-alanyl-D-alanine ligase: murF.
- UDP-N-acetylmuramoyl-L-alanyl-D-glutamyl-6-carboxy-L-lysyl-D-alanyl-D-alanine + di-trans,poly-cis-Undecaprenyl phosphate => Undecaprenyl-diphospho-N-acetylmuramoyl-L-alanyl-D-glutamyl-meso-2,6-diaminopimeloyl-D-alanyl-D-alanine. UDP-N-acetylmuramoyl-L-alanyl-D-glutamyl-6-carboxy-L-lysyl-D-alanyl-D-alanine + di-trans,poly-cis-Undecaprenyl phosphate <=> UMP + Undecaprenyl-diphospho-N-acetylmuramoyl-L-alanyl-D-glutamyl-meso-2,6-diaminopimeloyl-D-alanyl-D-alanine (R05630, EC 2.7.8.13). Catalysed by phospho-N-acetylmuramoyl-pentapeptide-transferase: mraY.
- Undecaprenyl-diphospho-N-acetylmuramoyl-L-alanyl-D-glutamyl-meso-2,6-diaminopimeloyl-D-alanyl-D-alanine => Undecaprenyl-diphospho-N-acetylmuramoyl-(N-acetylglucosamine)-L-alanyl-D-glutamyl-meso-2,6-diaminopimeloyl-D-alanyl-D-alanine. Undecaprenyl-diphospho-N-acetylmuramoyl-L-alanyl-D-glutamyl-meso-2,6-diaminopimeloyl-D-alanyl-D-alanine + UDP-N-acetyl-alpha-D-glucosamine <=> Undecaprenyl-diphospho-N-acetylmuramoyl-(N-acetylglucosamine)-L-alanyl-D-glutamyl-meso-2,6-diaminopimeloyl-D-alanyl-D-alanine + UDP (R05032, EC 2.4.1.227). Catalysed by UDP-N-acetylglucosamine--N-acetylmuramyl-(pentapeptide) pyrophosphoryl-undecaprenol N-acetylglucosamine transferase: murG.
- UDP-N-acetyl-3-(1-carboxyvinyl)-D-glucosamine => UDP-N-acetylmuramate. UDP-N-acetylmuramate + NADP+ <=> UDP-N-acetyl-3-(1-carboxyvinyl)-D-glucosamine + NADPH + H+ (R03192, EC 1.3.1.98). Catalysed by UDP-N-acetylmuramate dehydrogenase: murB.
- D-Alanine <=> D-Alanyl-D-alanine. ATP + 2 D-Alanine <=> ADP + Orthophosphate + D-Alanyl-D-alanine (R01150, EC 6.3.2.4). Catalysed by D-alanine-D-alanine ligase: ddlB (GEAMG1_2417).
- trans,trans-Farnesyl diphosphate => di-trans,poly-cis-Undecaprenyl diphosphate. trans,trans-Farnesyl diphosphate + 8 Isopentenyl diphosphate <=> di-trans,poly-cis-Undecaprenyl diphosphate + 8 Diphosphate (R06447, EC 2.5.1.31). Catalysed by undecaprenyl diphosphate synthase: ispU (GEAMG1_1012).
- di-trans,poly-cis-Undecaprenyl diphosphate => di-trans,poly-cis-Undecaprenyl phosphate. di-trans,poly-cis-Undecaprenyl diphosphate + H2O <=> di-trans,poly-cis-Undecaprenyl phosphate + Orthophosphate (R05627, EC 3.6.1.27). Catalysed by undecaprenyl-diphosphatase: uppP (GEAMG1_1983).

Other genes on the map
- GEAMG1_0517: Multimodular transpeptidase-transglycosylase [K05366; EC 2.4.99.28, 3.4.16.4]
- GEAMG1_0877: Penicillin-binding protein 2 [K05515; EC 3.4.16.4]
- GEAMG1_2408: Cell division protein FtsI (Peptidoglycan synthetase) [K03587; EC 3.4.16.4]
